# Protein modification > phosphorylation > CMGC protein kinase superfamily > CDK protein kinase families > protein kinase (CDKG)

Organism: Zea mays
Source: MapMan bin assignment (PLAZA 5.0)

Genes assigned to this bin (3):
- LOC103641791 (cyclin-dependent kinase G-2-like)
- LOC100501339 (uncharacterized LOC100501339)
- Zm00001eb246420

Identifier: 18.4.3.1.7
Parent bin: Protein modification > phosphorylation > CMGC protein kinase superfamily > CDK protein kinase families
